# Amino acid metabolism > biosynthesis > shikimate family > shikimate pathway > chorismate synthase

Organism: Micromonas commoda
Source: MapMan bin assignment (PLAZA 5.0)

Genes assigned to this bin (1):
- MCO05G587

Identifier: 4.1.5.1.6
Parent bin: Amino acid metabolism > biosynthesis > shikimate family > shikimate pathway
